Carbohydrate-active enzymes of one genome, by CAZy family (locus or protein name [GenBank protein]).
Glycoside Hydrolases (GH) in 14 proteins; GlycosylTransferases (GT) in 22 proteins; Carbohydrate Esterases (CE) in 2 proteins; Carbohydrate-Binding Modules (CBM) in 1 proteins

GH3
  A254_00162 [AHJ69802.1]
GH8
  A254_00240 (CelY) [AHJ69877.1]
GH18+CE4+GT2
  A254_00631 (PgaC) [AHJ70253.1]
GH23
  A254_00571 (SlT) [AHJ70195.1]
  A254_00148 [AHJ69788.1]
  A254_01670 [AHJ71254.1]
GH32
  A254_00368 (SacA) [AHJ69998.1]
GH35
  A254_00407 (BgA) [AHJ70035.1]
GH68
  A254_00889 (SacB) [AHJ70504.1]
  A254_00888 (SacC) (fragment) [AHJ70503.1]
GH102
  A254_01525 (MltA) [AHJ71116.1]
GH103
  A254_00239 (MltB) [AHJ69876.1]
GH108
  A254_00378 [AHJ70007.1]
GH186
  A254_00406 (MdoD) [AHJ70034.1]
GT2
  A254_00769 (PimF) [AHJ70390.1]
  A254_00244 (AcsaB) [AHJ69879.1]
  A254_00438 [AHJ70065.1]
  A254_00405 (MdoH) [AHJ70033.1]
  A254_00363 [AHJ69995.1]
GT4
  A254_01238 (MgtA) [AHJ70849.1]
  A254_00402 [AHJ70031.1]
  A254_01427 [AHJ71022.1]
  A254_00945 [AHJ70559.1]
  A254_00098 (MshA) [AHJ69742.1]
GT4+GT4+GT4
  A254_00100 (MfpsA) [AHJ69744.1]
GT21
  A254_00342 [AHJ69974.1]
GT22
  A254_00456 [AHJ70083.1]
GT28
  A254_00471 (MurG) [AHJ70098.1]
GT51
  A254_01039 [AHJ70652.1]
  A254_00773 (PonA) [AHJ70394.1]
  A254_00354 [AHJ69986.1]
GT107
  A254_00944 [AHJ70558.1]
GT119
  A254_00902 (MrdB) [AHJ70517.1]
  A254_00472 (FtsW) [AHJ70099.1]
GTnc
  A254_00653 [AHJ70275.1]
CE9
  A254_00352 (NagA) [AHJ69984.1]
CBM50+CBM50
  A254_00330 (Nlpd_1) [AHJ69963.1]

This is Zymomonas mobilis subsp. mobilis NRRL B-12526.